Nitrate reduction (denitrification) in Pseudomonas paraeruginosa

Class: Nitrogen metabolism. Proteins placed by automatic annotation (unreviewed entries).

Sub-pathway: dinitrogen from nitrate
Step 4 of 4: nitrous-oxide reductase (EC 1.7.2.4). Genes: nosZ (CSB93_2901, A0A2R3ITR7)
  N2 + 2 Fe(III)-[cytochrome c] + H2O = nitrous oxide + 2 Fe(II)-[cytochrome c] + 2 H(+) [RHEA:43108]
